DNA replication in Aspergillus fischeri NRRL 181

Class: Genetic information processing. Proteins placed by automatic annotation (unreviewed entries).

Member: ribonucleoside-diphosphate reductase (EC 1.17.4.1). Genes: NFIA_109530 (A1CXV7)
  a 2'-deoxyribonucleoside 5'-diphosphate + [thioredoxin]-disulfide + H2O = a ribonucleoside 5'-diphosphate + [thioredoxin]-dithiol [RHEA:23252]
